Pathway: Cysteine and methionine metabolism - Paenibacillus ihbetae
KEGG pathway pib00270
Organism: Paenibacillus ihbetae (Prokaryotes > Bacteria > Bacilli > Paenibacillus)
Projected from a reference pathway through KEGG orthologs, so not all of it need apply to this organism.
Class: Metabolism > Amino acid metabolism

Cysteine and methionine are sulfur-containing amino acids. Cysteine is synthesized from serine through different pathways in different organism groups. In bacteria and plants, cysteine is converted from serine (via acetylserine) by transfer of hydrogen sulfide. In animals, methionine-derived homocysteine is used as sulfur source and its condensation product with serine (cystathionine) is converted to cysteine. Cysteine is metabolized to pyruvate in multiple routes. Methionine is an essential amino acid, which animals cannot synthesize. In bacteria and plants, methionine is synthesized from aspartate. S-Adenosylmethionine (SAM), synthesized from methionine and ATP, is a methyl group donor in many important transfer reactions including DNA methylation for regulation of gene expression. SAM may also be used to regenerate methionine in the methionine salvage pathway.

[Methionine salvage pathway (module M00034, complete in this genome)]
(1) L-Methionine => S-Adenosyl-L-methionine. Orthophosphate + Diphosphate + S-Adenosyl-L-methionine <=> ATP + L-Methionine + H2O (R00177, EC 2.5.1.6). Catalysed by S-adenosylmethionine synthetase: BBD41_16515.
(2) S-Adenosyl-L-methionine => S-Adenosylmethioninamine. S-Adenosyl-L-methionine + H+ <=> S-Adenosylmethioninamine + CO2 (R00178, EC 4.1.1.50). Catalysed by S-adenosylmethionine decarboxylase: BBD41_07330, BBD41_20100.
(3) S-Adenosylmethioninamine => 5'-Methylthioadenosine. S-Adenosylmethioninamine + Putrescine <=> 5'-Methylthioadenosine + Spermidine (R01920, EC 2.5.1.16). Catalysed by spermidine synthase: BBD41_13710.
(4) 5'-Methylthioadenosine => 5-Methylthio-D-ribose. 5'-Methylthioadenosine + H2O <=> Adenine + 5-Methylthio-D-ribose (R01401, EC 3.2.2.9). Catalysed by adenosylhomocysteine nucleosidase: BBD41_05350.
(5) 5-Methylthio-D-ribose => S-Methyl-5-thio-D-ribose 1-phosphate. ATP + 5-Methylthio-D-ribose <=> ADP + S-Methyl-5-thio-D-ribose 1-phosphate (R04143, EC 2.7.1.100). Catalysed by 5-methylthioribose kinase: BBD41_20790.
  Alternative to steps 4-5: 5'-Methylthioadenosine => S-Methyl-5-thio-D-ribose 1-phosphate. 5'-Methylthioadenosine + Orthophosphate <=> Adenine + S-Methyl-5-thio-D-ribose 1-phosphate (R01402, EC 2.4.2.28). Catalysed by purine-nucleoside/S-methyl-5'-thioadenosine phosphorylase / adenosine deaminase: BBD41_05765.
(6) S-Methyl-5-thio-D-ribose 1-phosphate <=> S-Methyl-5-thio-D-ribulose 1-phosphate (R04420, EC 5.3.1.23). Catalysed by methylthioribose-1-phosphate isomerase: mtnA (BBD41_20785).
(7) S-Methyl-5-thio-D-ribulose 1-phosphate => 2,3-Diketo-5-methylthiopentyl-1-phosphate. S-Methyl-5-thio-D-ribulose 1-phosphate <=> 2,3-Diketo-5-methylthiopentyl-1-phosphate + H2O (R07392, EC 4.2.1.109). Catalysed by methylthioribulose-1-phosphate dehydratase: BBD41_03800.
(8) 2,3-Diketo-5-methylthiopentyl-1-phosphate <=> 2-Hydroxy-3-keto-5-methylthiopentenyl-1-phosphate (R07393, EC 5.3.2.5). Catalysed by 2,3-diketo-5-methylthiopentyl-1-phosphate enolase: BBD41_03790.
(9) 2-Hydroxy-3-keto-5-methylthiopentenyl-1-phosphate => 1,2-Dihydroxy-5-(methylthio)pent-1-en-3-one. 2-Hydroxy-3-keto-5-methylthiopentenyl-1-phosphate + H2O <=> 1,2-Dihydroxy-5-(methylthio)pent-1-en-3-one + Orthophosphate (R07394, EC 3.1.3.87). Catalysed by 2-hydroxy-3-keto-5-methylthiopentenyl-1-phosphate phosphatase: BBD41_03795.
(10) 1,2-Dihydroxy-5-(methylthio)pent-1-en-3-one => 4-Methylthio-2-oxobutanoic acid. 1,2-Dihydroxy-5-(methylthio)pent-1-en-3-one + Oxygen <=> 4-Methylthio-2-oxobutanoic acid + Formate (R07364, EC 1.13.11.54). Catalysed by 1,2-dihydroxy-3-keto-5-methylthiopentene dioxygenase: BBD41_03020.
(11) 4-Methylthio-2-oxobutanoic acid <=> L-Methionine. L-Glutamine + 4-Methylthio-2-oxobutanoic acid <=> 2-Oxoglutaramate + L-Methionine (R12507, EC 2.6.1.117). Catalysed by L-glutamine---4-(methylsulfanyl)-2-oxobutanoate aminotransferase: BBD41_03770.

[Methionine biosynthesis, aspartate => homoserine => methionine (module M00017, complete in this genome)]
(1) L-Aspartate => 4-Phospho-L-aspartate. ATP + L-Aspartate <=> ADP + 4-Phospho-L-aspartate (R00480, EC 2.7.2.4). Catalysed by aspartate kinase: BBD41_04635, BBD41_24865.
(2) 4-Phospho-L-aspartate => L-Aspartate 4-semialdehyde. L-Aspartate 4-semialdehyde + Orthophosphate + NADP+ <=> 4-Phospho-L-aspartate + NADPH + H+ (R02291, EC 1.2.1.11). Catalysed by aspartate-semialdehyde dehydrogenase: BBD41_02015.
(3) L-Aspartate 4-semialdehyde <=> L-Homoserine. L-Homoserine + NAD+ <=> L-Aspartate 4-semialdehyde + NADH + H+ (R01773, EC 1.1.1.3). Catalysed by homoserine dehydrogenase: BBD41_07150. Alternatively: L-Homoserine + NADP+ <=> L-Aspartate 4-semialdehyde + NADPH + H+ (R01775, EC 1.1.1.3). Catalysed by homoserine dehydrogenase: BBD41_07150.
(4) L-Homoserine <=> O-Succinyl-L-homoserine. Succinyl-CoA + L-Homoserine <=> CoA + O-Succinyl-L-homoserine (R01777, EC 2.3.1.46). Catalysed by homoserine O-acetyltransferase/O-succinyltransferase: BBD41_28330; homoserine O-succinyltransferase/O-acetyltransferase: BBD41_20400.
(5) O-Succinyl-L-homoserine => L-Cystathionine. O-Succinyl-L-homoserine + L-Cysteine <=> L-Cystathionine + Succinate (R03260, EC 2.5.1.48). Catalysed by cystathionine gamma-synthase: BBD41_20405.
(6) From the product of step 3: L-Homoserine => O-Phospho-L-homoserine. ATP + L-Homoserine <=> ADP + O-Phospho-L-homoserine (R01771, EC 2.7.1.39). Catalysed by homoserine kinase: BBD41_07140.
(7) O-Phospho-L-homoserine => L-Cystathionine. Reaction R13363. No gene is listed for this step.
(8) L-Cystathionine => L-Homocysteine. L-Cystathionine + H2O <=> L-Homocysteine + Ammonia + Pyruvate (R01286, EC 4.4.1.13). Catalysed by cysteine-S-conjugate beta-lyase: BBD41_20410; cysteine-S-conjugate beta-lyase: BBD41_07825.
(9) L-Homocysteine => L-Methionine. 5-Methyltetrahydrofolate + L-Homocysteine <=> Tetrahydrofolate + L-Methionine (R00946, EC 2.1.1.13). Catalysed by 5-methyltetrahydrofolate--homocysteine methyltransferase: BBD41_03015; methionine synthase / methylenetetrahydrofolate reductase (NADH): BBD41_05220. Alternatively: 5-Methyltetrahydropteroyltri-L-glutamate + L-Homocysteine <=> Tetrahydropteroyltri-L-glutamate + L-Methionine (R04405, EC 2.1.1.14). Catalysed by 5-methyltetrahydropteroyltriglutamate--homocysteine methyltransferase: BBD41_02020.

[Cysteine biosynthesis, serine => cysteine (module M00021, complete in this genome)]
(1) L-Serine <=> O-Acetyl-L-serine. L-Serine + Acetyl-CoA <=> O-Acetyl-L-serine + CoA (R00586, EC 2.3.1.30). Catalysed by serine O-acetyltransferase: BBD41_17245.
(2) O-Acetyl-L-serine + Hydrogen sulfide => L-Cysteine. O-Acetyl-L-serine + Hydrogen sulfide <=> L-Cysteine + Acetate (R00897, EC 2.5.1.47). Catalysed by cysteine synthase: BBD41_13915, BBD41_15785.

[Further reactions]
  S-Adenosyl-L-homocysteine => S-Ribosyl-L-homocysteine. S-Adenosyl-L-homocysteine + H2O <=> S-Ribosyl-L-homocysteine + Adenine (R00194, EC 3.2.2.9). Catalysed by adenosylhomocysteine nucleosidase: BBD41_05350.
  S-Adenosyl-L-homocysteine => L-Homocysteine. S-Adenosyl-L-homocysteine + H2O <=> Adenosine + L-Homocysteine (R00192, EC 3.13.2.1). Catalysed by adenosylhomocysteinase: BBD41_05870.
  Methanethiol => L-Methionine. O-Acetyl-L-homoserine + Methanethiol <=> L-Methionine + Acetate (R00651, EC 2.5.1.49). Catalysed by O-acetylhomoserine (thiol)-lyase: BBD41_18150.
  5'-Methylthioadenosine => 5'-S-Methyl-5'-thioinosine. 5'-Methylthioadenosine + H2O <=> 5'-S-Methyl-5'-thioinosine + Ammonia (R09660, EC 3.5.4.31). Catalysed by 5-methylthioadenosine/S-adenosylhomocysteine deaminase: BBD41_03880.
  1,2-Dihydroxy-5-(methylthio)pent-1-en-3-one => 3-(Methylthio)propanoate. 1,2-Dihydroxy-5-(methylthio)pent-1-en-3-one + Oxygen <=> 3-(Methylthio)propanoate + Formate + CO (R07363, EC 1.13.11.53). Catalysed by 1,2-dihydroxy-3-keto-5-methylthiopentene dioxygenase: BBD41_03020.
  S-Inosyl-L-homocysteine => S-Adenosyl-L-homocysteine. S-Adenosyl-L-homocysteine + H2O <=> S-Inosyl-L-homocysteine + Ammonia (R00193, EC 3.5.4.28). Catalysed by 5-methylthioadenosine/S-adenosylhomocysteine deaminase: BBD41_03880.
  L-Homoserine => O-Acetyl-L-homoserine. Acetyl-CoA + L-Homoserine <=> CoA + O-Acetyl-L-homoserine (R01776, EC 2.3.1.31). Catalysed by homoserine O-acetyltransferase/O-succinyltransferase: BBD41_28330; homoserine O-succinyltransferase/O-acetyltransferase: BBD41_20400.
  O-Acetyl-L-homoserine => L-Homocysteine. O-Acetyl-L-homoserine + Hydrogen sulfide <=> L-Homocysteine + Acetate (R01287, EC 2.5.1.49). Catalysed by O-acetylhomoserine (thiol)-lyase: BBD41_18150.
  O-Acetyl-L-homoserine => L-Homocysteine. O-Acetyl-L-homoserine + Thiosulfate + Thioredoxin + H+ <=> L-Homocysteine + Sulfite + Thioredoxin disulfide + Acetate (R02026). Catalysed by cystathionine gamma-synthase: BBD41_20405; O-acetylhomoserine (thiol)-lyase: BBD41_18150.
  O-Acetyl-L-homoserine => L-Cystathionine. O-Acetyl-L-homoserine + L-Cysteine <=> L-Cystathionine + Acetate (R03217, EC 2.5.1.48). Catalysed by cystathionine gamma-synthase: BBD41_20405.
  O-Succinyl-L-homoserine => 2-Oxobutanoate. O-Succinyl-L-homoserine + H2O <=> 2-Oxobutanoate + Succinate + Ammonia (R00999, EC 2.5.1.48). Catalysed by cystathionine gamma-synthase: BBD41_20405.
  2-Oxobutanoate <=> (S)-2-Aminobutanoate. (S)-2-Aminobutanoate + 2-Oxoglutarate <=> 2-Oxobutanoate + L-Glutamate (R10991, EC 2.6.1.42). Catalysed by branched-chain amino acid aminotransferase: BBD41_07130, BBD41_15450.
  O-Succinyl-L-homoserine => L-Homocysteine. O-Succinyl-L-homoserine + Hydrogen sulfide <=> L-Homocysteine + Succinate (R01288, EC 2.5.1.48). Catalysed by cystathionine gamma-synthase: BBD41_20405.
  L-Cysteine <=> Pyruvate. L-Cysteine + H2O <=> Hydrogen sulfide + Pyruvate + Ammonia (R00782, EC 4.4.1.13). Catalysed by cysteine-S-conjugate beta-lyase: BBD41_20410; cysteine-S-conjugate beta-lyase: BBD41_07825.
  Mercaptopyruvate => Pyruvate. Mercaptopyruvate + Thioredoxin <=> Hydrogen sulfide + Pyruvate + Thioredoxin disulfide (R03105, EC 2.8.1.2). Catalysed by thiosulfate/3-mercaptopyruvate sulfurtransferase: BBD41_20750, BBD41_28250.
  L-Cystine => Thiocysteine. L-Cystine + H2O <=> Pyruvate + Ammonia + Thiocysteine (R02408, EC 4.4.1.13). Catalysed by cysteine-S-conjugate beta-lyase: BBD41_20410; cysteine-S-conjugate beta-lyase: BBD41_07825.
  L-Serine => Dehydroalanine. L-Serine <=> Dehydroalanine + H2O (R00590, EC 4.3.1.17). Catalysed by L-serine dehydratase: BBD41_12130, BBD41_12135.
  O-Phospho-L-serine <=> 3-Phosphonooxypyruvate. O-Phospho-L-serine + 2-Oxoglutarate <=> 3-Phosphonooxypyruvate + L-Glutamate (R04173, EC 2.6.1.52). Catalysed by phosphoserine aminotransferase: BBD41_20510.
  3-Phosphonooxypyruvate <=> 3-Phospho-D-glycerate. 3-Phospho-D-glycerate + NAD+ <=> 3-Phosphonooxypyruvate + NADH + H+ (R01513, EC 1.1.1.95). Catalysed by D-3-phosphoglycerate dehydrogenase / 2-oxoglutarate reductase: BBD41_04245, BBD41_21275.
  O-Phospho-L-serine => L-Cysteine. O-Phospho-L-serine + Hydrogen sulfide <=> L-Cysteine + Orthophosphate (R07274, EC 2.5.1.47). Catalysed by cysteine synthase: BBD41_13915, BBD41_15785.
  L-Methionine S-oxide => L-Methionine. L-Methionine + Thioredoxin disulfide + H2O <=> L-Methionine S-oxide + Thioredoxin (R02025, EC 1.8.4.14). Catalysed by L-methionine (R)-S-oxide reductase: BBD41_10710.
  (2R)-3-Sulfolactate <=> 3-Sulfopyruvate. (2R)-3-Sulfolactate + NAD+ <=> 3-Sulfopyruvate + NADH + H+ (R07136, EC 1.1.1.37). Catalysed by malate dehydrogenase: BBD41_21040.

[Compounds on the reference map, across all species]
S-Adenosyl-L-methionine; S-Adenosyl-L-homocysteine; Pyruvate; L-Alanine; L-Aspartate; Glutathione; Sulfate; L-Serine; L-Methionine; Sulfite; L-Cysteine; 2-Oxobutanoate; L-Homocysteine; 5'-Methylthioadenosine; 3-Phospho-D-glycerate; L-Homoserine; Hydrogen sulfide; Methanethiol; L-Aspartate 4-semialdehyde; L-Cystine; L-Cysteate; 3-Sulfino-L-alanine; D-Cysteine; Mercaptopyruvate; O-Acetyl-L-serine; O-Phospho-L-serine; O-Acetyl-L-homoserine; O-Phospho-L-homoserine; O-Succinyl-L-homoserine; S-Adenosylmethioninamine; 4-Methylthio-2-oxobutanoic acid; 1-Aminocyclopropane-1-carboxylate; L-Homocystine; Thiocysteine; Dehydroalanine; L-Cystathionine; (S)-2-Aminobutanoate; L-Methionine S-oxide; 4-Phospho-L-aspartate; 5-Methylthio-D-ribose; N-Formylmethionine; 3-Phosphonooxypyruvate; S-Inosyl-L-homocysteine; S-Ribosyl-L-homocysteine; S-Methyl-5-thio-D-ribose 1-phosphate; S-Methyl-5-thio-D-ribulose 1-phosphate; Nicotianamine; Aminoacyl-L-methionine; S-Glutathionyl-L-cysteine; 3-Sulfinylpyruvate; 3-Sulfopyruvate; 3-Mercaptolactate; S-Sulfo-L-cysteine; Ethylene; 3-(Methylthio)propanoate; Sulfur dioxide; 1-Deoxy-D-xylulose 5-phosphate; HSO3-; (S)-3-Sulfolactate; (2R)-3-Sulfolactate; 1,2-Dihydroxy-5-(methylthio)pent-1-en-3-one; 2,3-Diketo-5-methylthiopentyl-1-phosphate; 2-Hydroxy-3-keto-5-methylthiopentenyl-1-phosphate; N-Acyl-L-homoserine lactone; 5'-S-Methyl-5'-thioinosine; gamma-L-Glutamyl-L-2-aminobutyrate; Ophthalmate; S-Methyl-1-thio-D-xylulose 5-phosphate

[Modules complete in this genome]
  Cysteine biosynthesis, serine => cysteine (M00021)
  Methionine salvage pathway (M00034)
  Methionine biosynthesis, aspartate => homoserine => methionine (M00017)

[Related pathways]
  Glycolysis / Gluconeogenesis; Alanine, aspartate and glutamate metabolism; Glycine, serine and threonine metabolism; Valine, leucine and isoleucine biosynthesis; Taurine and hypotaurine metabolism; Glutathione metabolism; Pyruvate metabolism; Propanoate metabolism; Pantothenate and CoA biosynthesis; Terpenoid backbone biosynthesis; Sulfur metabolism
